A KEGG organism pathway
Organism: Caproicibacterium argilliputei (Prokaryotes > Bacteria > Clostridia > Caproicibacterium)
The steps and any description are KEGG's general ones. This genome's genes are matched to them by orthology.
Only part of this genome's gene assignments is listed here.

Reactions:
- 3-Hydroxyphloretin => 3,4-Dihydroxyphenylpropanoate + Phloroglucinol. 3-Hydroxyphloretin + H2O <=> 3,4-Dihydroxyphenylpropanoate + Phloroglucinol (R13082, EC 3.7.1.4). Catalysed by phloretin hydrolase: PXC00_03325.
- Phloretin => Phloretate + Phloroglucinol. Phloretin + H2O <=> Phloretate + Phloroglucinol (R02901, EC 3.7.1.4). Catalysed by phloretin hydrolase: PXC00_03325.
- Daidzin => Daidzein. Daidzin + H2O <=> Daidzein + beta-D-Glucose (R13051, EC 3.2.1.21). Catalysed by beta-glucosidase: PXC00_01080, PXC00_01100, PXC00_01850, PXC00_02640, PXC00_10370; beta-glucosidase: PXC00_01920, PXC00_02090, PXC00_02255.
- Genistin => Genistein. Genistin + H2O <=> Genistein + beta-D-Glucose (R13052, EC 3.2.1.21). Catalysed by beta-glucosidase: PXC00_01080, PXC00_01100, PXC00_01850, PXC00_02640, PXC00_10370; beta-glucosidase: PXC00_01920, PXC00_02090, PXC00_02255.
- Isoquercitrin => Quercetin. Isoquercitrin + H2O <=> Quercetin + beta-D-Glucose (R13065, EC 3.2.1.21). Catalysed by beta-glucosidase: PXC00_01080, PXC00_01100, PXC00_01850, PXC00_02640, PXC00_10370; beta-glucosidase: PXC00_01920, PXC00_02090, PXC00_02255.
- Naringenin 7-O-beta-D-glucoside => Naringenin. Naringenin 7-O-beta-D-glucoside + H2O <=> Naringenin + beta-D-Glucose (R13081, EC 3.2.1.21). Catalysed by beta-glucosidase: PXC00_01080, PXC00_01100, PXC00_01850, PXC00_02640, PXC00_10370; beta-glucosidase: PXC00_01920, PXC00_02090, PXC00_02255.

The pathway described above: Degradation of flavonoids - Caproicibacterium argilliputei
KEGG pathway carl00946
Class: Metabolism > Biosynthesis of other secondary metabolites

Flavonoids are polyphenolic compounds with the C6-C3-C6 skeleton structure. Natural flavonoids, including their O-glycoside and C-glycoside forms, are synthesized as plant secondary metabolites and thus ubiquitously found in foods of plant origin. Because of the potential health benefits of dietary flavonoids, there has been much interest in characterizing the involvement of gut microbiome and identifying key metabolites and their interactions. For example, equol metabolized from soy products is known to have estrogenic activity.
